Organism: Roseovarius faecimaris. Proteins placed by automatic annotation (unreviewed entries).

Sub-pathway: 2-hydroxy-3-oxobutyl phosphate from D-ribulose 5-phosphate
Step 1 of 1: 3,4-dihydroxy-2-butanone-4-phosphate synthase (EC 4.1.99.12). Genes: ribB (EI983_12270, A0A6I6ISY5)
  D-ribulose 5-phosphate = (2S)-2-hydroxy-3-oxobutyl phosphate + formate + H(+) [RHEA:18457]

Sub-pathway: 5-amino-6-(D-ribitylamino)uracil from GTP
Step 1 of 4: GTP cyclohydrolase II (EC 3.5.4.25). Genes: ribA (EI983_02070, A0A6I6INM3)
  GTP + 4 H2O = 2,5-diamino-6-hydroxy-4-(5-phosphoribosylamino)-pyrimidine + formate + 2 phosphate + 3 H(+) [RHEA:23704]
Step 2 of 4: diaminohydroxyphosphoribosylaminopyrimidine deaminase (EC 3.5.4.26); 5-amino-6-(5-phosphoribosylamino)uracil reductase (EC 1.1.1.193). Genes: ribD (EI983_12425, A0A6I6IPF4)
  2,5-diamino-6-hydroxy-4-(5-phosphoribosylamino)-pyrimidine + H2O + H(+) = 5-amino-6-(5-phospho-D-ribosylamino)uracil + NH4(+) [RHEA:21868]
  5-amino-6-(5-phospho-D-ribitylamino)uracil + NADP(+) = 5-amino-6-(5-phospho-D-ribosylamino)uracil + NADPH + H(+) [RHEA:17845]

Sub-pathway: riboflavin from 2-hydroxy-3-oxobutyl phosphate and 5-amino-6-(D-ribitylamino)uracil
Step 1 of 2: 6,7-dimethyl-8-ribityllumazine synthase (EC 2.5.1.78). Genes: ribH (EI983_17575, A0A6I6IS10), ribH (EI983_12265, A0A6I6IS43)
  (2S)-2-hydroxy-3-oxobutyl phosphate + 5-amino-6-(D-ribitylamino)uracil = 6,7-dimethyl-8-(1-D-ribityl)lumazine + phosphate + 2 H2O + H(+) [RHEA:26152]

Pathway: riboflavin biosynthesis (cofactor biosynthesis) in Roseovarius faecimaris.
